Amino acid metabolism > degradation > lysine
Carpinus fangiana, MapMan bin assignment (PLAZA 5.0)

Identifier: 4.2.4
Parent bin: Amino acid metabolism > degradation
Child terms with annotated genes: Amino acid metabolism > degradation > lysine > bifunctional lysine ketoglutarate reductase and saccharopine dehydrogenase (1); Amino acid metabolism > degradation > lysine > piperideine-6-carboxylate dehydrogenase (1); Amino acid metabolism > degradation > lysine > D-2-hydroxyglutarate synthase (1); Amino acid metabolism > degradation > lysine > D-2-hydroxyglutarate dehydrogenase (1)

Amino acid metabolism > degradation > lysine > bifunctional lysine ketoglutarate reductase and saccharopine dehydrogenase (1):
Cfa002929

Amino acid metabolism > degradation > lysine > piperideine-6-carboxylate dehydrogenase (1):
Cfa002976

Amino acid metabolism > degradation > lysine > D-2-hydroxyglutarate synthase (1):
- Cfa009032

Amino acid metabolism > degradation > lysine > D-2-hydroxyglutarate dehydrogenase (1):
- Cfa023942
